Cofactor and Prosthetic Group Biosynthesis in Streptomyces violaceusniger Tu 4113
Subsystem of KBase model GCF_000147815.2, a genome-scale metabolic model of Streptomyces violaceusniger Tu 4113. It holds 5 reactions and 13 genes.
The model file names no subsystems; reactions are grouped by the subsystem or pathway that their identifiers have in BiGG, VMH, KEGG or MetaCyc, so a group may be only a fragment of its pathway.

1. Biotin synthase (rxn08180_c0), EC 2.8.1.6
   S-Adenosyl-L-methionine + S + Dethiobiotin => L-Methionine + H+ + BIOT + 5'-Deoxyadenosine  (cytosol)
   Genes: STRVI_RS15985

2. 2C-methyl-D-erythritol 2,4 cyclodiphosphate dehydratase (rxn05293_c0)
   NADH + H+ + 2-C-methyl-D-erythritol2-4-cyclodiphosphate => H2O + NAD + 1-Hydroxy-2-methyl-2-butenyl 4-diphosphate  (cytosol)
   Genes: STRVI_RS08710 and STRVI_RS12825

3. thiazole phosphate synthesis (rxn09310_c0)
   ATP + L-Tyrosine + L-Cysteine + 1-deoxy-D-xylulose5-phosphate => H2O + CO2 + PPi + AMP + L-Alanine + 2 H+ + 4-Methyl-5--2-phosphoethyl-thiazole + 4-Hydroxy-benzylalcohol  (cytosol)
   Genes: STRVI_RS33625 and STRVI_RS32520 and STRVI_RS33630 and STRVI_RS33790 and STRVI_RS33845 and STRVI_RS06120 and STRVI_RS22835 and STRVI_RS15230 and STRVI_RS07750

4. Cobalt-precorrin-2 C(20)-methyltransferase (rxn04046_c0), EC 2.1.1.151
   S-Adenosyl-L-methionine + 2 H+ + Cobalt-precorrin 2 <=> S-Adenosyl-homocysteine + Cobalt-precorrin 3  (cytosol)
   Genes: STRVI_RS17195

5. S-adenosylmethione:2-demethylmenaquinone methyltransferase (rxn10094_c0)
   S-Adenosyl-L-methionine + 2-Demethylmenaquinone 8 => S-Adenosyl-homocysteine + H+ + Menaquinone 8  (cytosol)